NAD(+) biosynthesis in Isoptericola dokdonensis DS-3

Class: Cofactor biosynthesis. Proteins placed by automatic annotation (unreviewed entries).

Sub-pathway: iminoaspartate from L-aspartate (oxidase route)
Step 1 of 1: L-aspartate oxidase (EC 1.4.3.16). Genes: nadB (I598_3027, A0A161I0J1)
  L-aspartate + O2 = iminosuccinate + H2O2 [RHEA:25876]

Sub-pathway: nicotinate D-ribonucleotide from nicotinate
Step 1 of 1: nicotinate phosphoribosyltransferase (EC 6.3.4.21). Genes: pncB1 (I598_1253, A0A161IGU4)
  5-phospho-alpha-D-ribose 1-diphosphate + nicotinate + ATP + H2O = nicotinate beta-D-ribonucleotide + ADP + phosphate + diphosphate [RHEA:36163]

Sub-pathway: quinolinate from iminoaspartate
Step 1 of 1: quinolinate synthase (EC 2.5.1.72). Genes: nadA (I598_0371, A0A161I1B2)
  iminosuccinate + dihydroxyacetone phosphate = quinolinate + phosphate + 2 H2O + H(+) [RHEA:25888]

Sub-pathway: nicotinate D-ribonucleotide from quinolinate
Step 1 of 1: nicotinate-nucleotide diphosphorylase (carboxylating) (EC 2.4.2.19). Genes: nadC (I598_3028, A0A161IK69)
  nicotinate beta-D-ribonucleotide + CO2 + diphosphate = quinolinate + 5-phospho-alpha-D-ribose 1-diphosphate + 2 H(+) [RHEA:12733]

Sub-pathway: deamido-NAD(+) from nicotinate D-ribonucleotide
Step 1 of 1: nicotinate-nucleotide adenylyltransferase (EC 2.7.7.18). Genes: nadD (I598_0161, A0A161IEG2)
  nicotinate beta-D-ribonucleotide + ATP + H(+) = deamido-NAD(+) + diphosphate [RHEA:22860]

Sub-pathway: NAD(+) from deamido-NAD(+) (L-Gln route)
Step 1 of 1: NAD(+) synthase (glutamine-hydrolyzing) (EC 6.3.5.1). Genes: nadE (I598_2728, A0A161I319)
  deamido-NAD(+) + L-glutamine + ATP + H2O = L-glutamate + AMP + diphosphate + NAD(+) + H(+) [RHEA:24384]
